KBase model GCF_000025505.1: Transport
Organism: Ferroglobus placidus DSM 10642
41 reactions and 18 genes.
The model file names no subsystems; reactions are grouped by the subsystem or pathway that their identifiers have in BiGG, VMH, KEGG or MetaCyc, so a group may be only a fragment of its pathway.

reaction | equation | compartment | EC | gene rule | PMID
rxn10344_c0: Lead (Pb+2) ABC transporter | H2O [cytosol] + ATP [cytosol] + Pb [cytosol] => ADP [cytosol] + Phosphate [cytosol] + H+ [cytosol] + Pb [extracellular space] | several | - | FERP_RS03715 and FERP_RS06825 and FERP_RS01095 | -
rxn05542_c0: oligopeptide-transporting ATPase | H2O [cytosol] + ATP [cytosol] + L-alanylglycine [extracellular space] => ADP [cytosol] + Phosphate [cytosol] + H+ [cytosol] + L-alanylglycine [cytosol] | several | 3.6.3.23, 3.A.1.5.- | FERP_RS07460 or FERP_RS07455 or FERP_RS07440 or tcmP | -
rxn05545_c0: Dipeptide transport via ABC system (ala-thr) | H2O [cytosol] + ATP [cytosol] + ala-L-Thr-L [extracellular space] => ADP [cytosol] + Phosphate [cytosol] + H+ [cytosol] + ala-L-Thr-L [cytosol] | several | 3.A.1.5.- | FERP_RS07460 or FERP_RS07455 or FERP_RS07440 or tcmP | -
rxn05541_c0: Dipeptide transport via ABC system (ala-glu) | H2O [cytosol] + ATP [cytosol] + ala-L-glu-L [extracellular space] => ADP [cytosol] + Phosphate [cytosol] + H+ [cytosol] + ala-L-glu-L [cytosol] | several | 3.A.1.5.- | FERP_RS07460 or FERP_RS07455 or FERP_RS07440 or tcmP | -
rxn05539_c0: oligopeptide-transporting ATPase | H2O [cytosol] + ATP [cytosol] + Cys-Gly [extracellular space] => ADP [cytosol] + Phosphate [cytosol] + H+ [cytosol] + Cys-Gly [cytosol] | several | 3.6.3.23, 3.A.1.5.- | FERP_RS07460 or FERP_RS07455 or FERP_RS07440 or tcmP | -
rxn05466_c0: Ammonia transport via diffusion | NH3 [extracellular space] <=> NH3 [cytosol] | several | - | FERP_RS01825 | -
rxn05585_c0: hexanesulfonate transport via ABC system | H2O [cytosol] + ATP [cytosol] + hexanesulfonate [extracellular space] => ADP [cytosol] + Phosphate [cytosol] + H+ [cytosol] + hexanesulfonate [cytosol] | several | - | FERP_RS08775 | -
rxn05535_c0: oligopeptide-transporting ATPase | H2O [cytosol] + ATP [cytosol] + Gly-Met [extracellular space] => ADP [cytosol] + Phosphate [cytosol] + H+ [cytosol] + Gly-Met [cytosol] | several | 3.6.3.23, 3.A.1.5.- | FERP_RS07460 or FERP_RS07455 or FERP_RS07440 or tcmP | -
rxn05533_c0: oligopeptide-transporting ATPase | H2O [cytosol] + ATP [cytosol] + ala-L-asp-L [extracellular space] => ADP [cytosol] + Phosphate [cytosol] + H+ [cytosol] + ala-L-asp-L [cytosol] | several | 3.6.3.23, 3.A.1.5.- | FERP_RS07460 or FERP_RS07455 or FERP_RS07440 or tcmP | -
rxn12850_c0: Gly-Phe ABC transporters | H2O [cytosol] + ATP [cytosol] + Gly-Phe [extracellular space] => ADP [cytosol] + Phosphate [cytosol] + H+ [cytosol] + Gly-Phe [cytosol] | several | 3.A.1.5.- | FERP_RS07460 or FERP_RS07455 or FERP_RS07440 or tcmP | -
rxn12848_c0: Gly-Cys ABC transporters | H2O [cytosol] + ATP [cytosol] + Gly-Cys [extracellular space] => ADP [cytosol] + Phosphate [cytosol] + H+ [cytosol] + Gly-Cys [cytosol] | several | 3.A.1.5.- | FERP_RS07460 or FERP_RS07455 or FERP_RS07440 or tcmP | -
rxn05547_c0: oligopeptide-transporting ATPase | H2O [cytosol] + ATP [cytosol] + Gly-Gln [extracellular space] => ADP [cytosol] + Phosphate [cytosol] + H+ [cytosol] + Gly-Gln [cytosol] | several | 3.6.3.23, 3.A.1.5.- | FERP_RS07460 or FERP_RS07455 or FERP_RS07440 or tcmP | -
rxn05557_c0: iron (III) dicitrate transport via ABC system | H2O [cytosol] + ATP [cytosol] + 2 Citrate [extracellular space] + fe3 [extracellular space] => ADP [cytosol] + Phosphate [cytosol] + H+ [cytosol] + 2 Citrate [cytosol] + fe3 [cytosol] | several | - | FERP_RS01130 | -
rxn05515_c0: ATP phosphohydrolase (vitamin B12-importing) | H2O [cytosol] + ATP [cytosol] + Vitamin B12r [extracellular space] => ADP [cytosol] + Phosphate [cytosol] + H+ [cytosol] + Vitamin B12r [cytosol] | several | 3.6.3.33 | FERP_RS10430 and FERP_RS10455 and FERP_RS10450 | -
rxn12851_c0: Gly-Try ABC transporters | H2O [cytosol] + ATP [cytosol] + Gly-Tyr [extracellular space] => ADP [cytosol] + Phosphate [cytosol] + H+ [cytosol] + Gly-Tyr [cytosol] | several | 3.A.1.5.- | FERP_RS07460 or FERP_RS07455 or FERP_RS07440 or tcmP | -
rxn10474_c0: cobalt transport in/out via permease (no H+) | Co2+ [cytosol] <=> Co2+ [extracellular space] | several | - | corA | -
rxn10473_c0: chlorideion transport out via diffusion | Cl- [cytosol] <=> Cl- [extracellular space] | several | - | FERP_RS05610 | -
rxn05544_c0: oligopeptide-transporting ATPase | H2O [cytosol] + ATP [cytosol] + Ala-Leu [extracellular space] => ADP [cytosol] + Phosphate [cytosol] + H+ [cytosol] + Ala-Leu [cytosol] | several | 3.6.3.23, 3.A.1.5.- | FERP_RS07460 or FERP_RS07455 or FERP_RS07440 or tcmP | -
rxn05599_c0: cysteate transport via ABC system | H2O [cytosol] + ATP [cytosol] + L-Cysteate [extracellular space] => ADP [cytosol] + Phosphate [cytosol] + H+ [cytosol] + L-Cysteate [cytosol] | several | - | FERP_RS08775 | -
rxn05537_c0: oligopeptide-transporting ATPase | H2O [cytosol] + ATP [cytosol] + gly-asp-L [extracellular space] => ADP [cytosol] + Phosphate [cytosol] + H+ [cytosol] + gly-asp-L [cytosol] | several | 3.6.3.23 | FERP_RS07460 or FERP_RS07455 or FERP_RS07440 or tcmP | -
rxn05189_c0: Fe(III)dicitrate-ABC transport | H2O [cytosol] + ATP [cytosol] + Fe(III)dicitrate [extracellular space] => ADP [cytosol] + Phosphate [cytosol] + H+ [cytosol] + Fe(III)dicitrate [cytosol] | several | 3.6.3.34, 7.2.2.r | FERP_RS01130 | -
rxn05627_c0: nitrate transport in via proton symport | H+ [extracellular space] + Nitrate [extracellular space] <=> H+ [cytosol] + Nitrate [cytosol] | several | - | FERP_RS01600 | -
rxn05620_c0: MOPS transport via ABC system | H2O [cytosol] + ATP [cytosol] + MOPS [extracellular space] => ADP [cytosol] + Phosphate [cytosol] + H+ [cytosol] + MOPS [cytosol] | several | - | FERP_RS08775 | -
rxn05201_c0: Hypoxanthine ion-coupled transport | H+ [extracellular space] + HYXN [extracellular space] <=> H+ [cytosol] + HYXN [cytosol] | several | - | FERP_RS10535 | -
rxn05538_c0: Dipeptide transport via ABC system (gly-pro-L) | H2O [cytosol] + ATP [cytosol] + gly-pro-L [extracellular space] => ADP [cytosol] + Phosphate [cytosol] + H+ [cytosol] + gly-pro-L [cytosol] | several | 3.A.1.5.- | FERP_RS07460 or FERP_RS07455 or FERP_RS07440 or tcmP | -
rxn12849_c0: Gly-Leu ABC transporters | H2O [cytosol] + ATP [cytosol] + Gly-Leu [extracellular space] => ADP [cytosol] + Phosphate [cytosol] + H+ [cytosol] + Gly-Leu [cytosol] | several | 3.A.1.5.- | FERP_RS07460 or FERP_RS07455 or FERP_RS07440 or tcmP | -
rxn05223_c0: Biotin ABC transporter | H2O [cytosol] + ATP [cytosol] + BIOT [extracellular space] => ADP [cytosol] + Phosphate [cytosol] + H+ [cytosol] + BIOT [cytosol] | several | - | FERP_RS08165 | -
rxn05468_c0: O2 transport via diffusion | O2 [extracellular space] <=> O2 [cytosol] | several | - | - | -
rxn05187_c0: Vitamin ABC transport | H2O [cytosol] + ATP [cytosol] + Vitamin B12 [extracellular space] => ADP [cytosol] + Phosphate [cytosol] + H+ [cytosol] + Vitamin B12 [cytosol] | several | - | FERP_RS10430 and FERP_RS10455 and FERP_RS10450 | -
rxn05534_c0: Dipeptide transport via ABC system (gly-glu) | H2O [cytosol] + ATP [cytosol] + gly-glu-L [extracellular space] => ADP [cytosol] + Phosphate [cytosol] + H+ [cytosol] + gly-glu-L [cytosol] | several | - | FERP_RS07460 or FERP_RS07455 or FERP_RS07440 or tcmP | -
rxn05540_c0: oligopeptide-transporting ATPase | H2O [cytosol] + ATP [cytosol] + Ala-Gln [extracellular space] => ADP [cytosol] + Phosphate [cytosol] + H+ [cytosol] + Ala-Gln [cytosol] | several | 3.6.3.23, 3.A.1.5.- | FERP_RS07460 or FERP_RS07455 or FERP_RS07440 or tcmP | -
rxn05536_c0: Dipeptide transport via ABC system (met-ala) | H2O [cytosol] + ATP [cytosol] + met-L-ala-L [extracellular space] => ADP [cytosol] + Phosphate [cytosol] + H+ [cytosol] + met-L-ala-L [cytosol] | several | 3.A.1.5.- | FERP_RS07460 or FERP_RS07455 or FERP_RS07440 or tcmP | -
rxn05546_c0: Dipeptide transport via ABC system (gly-asn) | H2O [cytosol] + ATP [cytosol] + gly-asn-L [extracellular space] => ADP [cytosol] + Phosphate [cytosol] + H+ [cytosol] + gly-asn-L [cytosol] | several | 3.A.1.5.- | FERP_RS07460 or FERP_RS07455 or FERP_RS07440 or tcmP | -
rxn05543_c0: oligopeptide-transporting ATPase | H2O [cytosol] + ATP [cytosol] + Ala-His [extracellular space] => ADP [cytosol] + Phosphate [cytosol] + H+ [cytosol] + Ala-His [cytosol] | several | 3.6.3.23, 3.A.1.5.- | FERP_RS07460 or FERP_RS07455 or FERP_RS07440 or tcmP | -
rxn05467_c0: CO2 transporter via diffusion | CO2 [extracellular space] <=> CO2 [cytosol] | several | - | - | -
rxn05651_c0: sulfate transport in via proton symport | Sulfate [extracellular space] + H+ [extracellular space] => Sulfate [cytosol] + H+ [cytosol] | several | 2.A.53.-.- | - | -
rxn05315_c0: ZN2t4 | Zn2+ [extracellular space] + H+ [cytosol] + K+ [cytosol] => Zn2+ [cytosol] + H+ [extracellular space] + K+ [extracellular space] | several | - | - | -
rxn10481_c0: Copper transport via ABC system | H2O [cytosol] + ATP [cytosol] + Cu2+ [extracellular space] => ADP [cytosol] + Phosphate [cytosol] + Cu2+ [cytosol] + H+ [cytosol] | several | - | FERP_RS03715 and FERP_RS06825 and FERP_RS01095 | -
rxn05528_c0: Copper-transporting ATPase | H2O [cytosol] + ATP [cytosol] + Cu2+ [cytosol] => ADP [cytosol] + Phosphate [cytosol] + Cu2+ [extracellular space] + H+ [cytosol] | several | 3.6.3.-, 3.6.3.4, 3.A.3.-.- | FERP_RS03715 and FERP_RS06825 and FERP_RS01095 | -
rxn10571_c0: Mg2+-importing ATPase | H2O [cytosol] + ATP [cytosol] + Mg [extracellular space] => ADP [cytosol] + Phosphate [cytosol] + H+ [cytosol] + Mg [cytosol] | several | 3.6.3.2, 7.2.2.m | - | -
rxn05616_c0: magnesium transport in/out via permease (no H+) | Mg [cytosol] <=> Mg [extracellular space] | several | 1.A.35.-.- | corA | -